Transport in Dactylosporangium aurantiacum NRRL B 8018
Subsystem of EMBL GEMs Dactylosporangium aurantiacum NRRL B 8018, a genome-scale metabolic model of Dactylosporangium aurantiacum NRRL B 8018. It holds 83 reactions and 94 genes.
The model file names no subsystems; reactions are grouped by the subsystem or pathway that their identifiers have in BiGG, VMH, KEGG or MetaCyc, so a group may be only a fragment of its pathway.

reaction | equation | compartment | EC | gene rule | PMID
2  hydroxymethyl phenol transport inout via proton symport | H+ [extracellular space] + 2 Hydroxymethyl phenol [extracellular space] <=> H+ [cytosol] + 2 Hydroxymethyl phenol [cytosol] | several | - | - | -
2 Phosphoglycolate transport inout via proton symport | H+ [extracellular space] + 2-Phosphoglycolate [extracellular space] <=> 2-Phosphoglycolate [cytosol] + H+ [cytosol] | several | - | - | -
5 Methylthio D ribose transport inout via proton symport | 5-Methylthio-D-ribose [extracellular space] + H+ [extracellular space] <=> 5-Methylthio-D-ribose [cytosol] + H+ [cytosol] | several | - | - | -
ACYSBMNt | Acetyl-cystine-bimane [cytosol] <=> Acetyl-cystine-bimane [extracellular space] | several | - | - | -
L-arabinose transport via ABC system | ATP [cytosol] + H2O [cytosol] + L-Arabinose [extracellular space] => ADP [cytosol] + L-Arabinose [cytosol] + H+ [cytosol] + Phosphate [cytosol] | several | 3.6.3.17 | WP_033360701.1 or (WP_033367872.1 and WP_052386343.1 and WP_081970953.1) | -
L-arabinose transport via proton symport | L-Arabinose [extracellular space] + H+ [extracellular space] <=> L-Arabinose [cytosol] + H+ [cytosol] | several | - | WP_033360352.1 or WP_052386279.1 | -
Arbutin transport via PEPPyr PTS | Phosphoenolpyruvate [cytosol] + Arbutin [extracellular space] => Arbutin 6-phosphate [cytosol] + Pyruvate [cytosol] | several | - | - | -
BMNt | Bimane [cytosol] <=> Bimane [extracellular space] | several | - | - | -
R R  butanediol transport | R R 2 3 Butanediol [cytosol] <=> R R 2 3 Butanediol [extracellular space] | several | - | - | -
Butanesulfonate transport via ABC system | ATP [cytosol] + H2O [cytosol] + Butanesulfonate [extracellular space] => ADP [cytosol] + H+ [cytosol] + Phosphate [cytosol] + Butanesulfonate [cytosol] | several | - | WP_033358509.1 and WP_033360353.1 and WP_052386481.1 | -
Calcium efflux  via ABC system | ATP [cytosol] + Calcium [cytosol] + H2O [cytosol] => ADP [cytosol] + H+ [cytosol] + Phosphate [cytosol] + Calcium [extracellular space] | several | 3.6.3, 3.6.3.8 | WP_033357089.1 | -
Calcium transport inout via proton antiporter | Calcium [cytosol] + H+ [extracellular space] <=> H+ [cytosol] + Calcium [extracellular space] | several | - | WP_033360872.1 | -
Cadmium transport out via ABC system | ATP [cytosol] + Cadmium [cytosol] + H2O [cytosol] => ADP [cytosol] + H+ [cytosol] + Phosphate [cytosol] + Cadmium [extracellular space] | several | 3.6.3.46 | WP_033360039.1 | -
Cellobiose transport via PEP:Pyr PTS | Phosphoenolpyruvate [cytosol] + Cellobiose [extracellular space] => Pyruvate [periplasm] + 6pgg c [cytosol] | several | - | - | -
Choline transport via ABC system | ATP [cytosol] + H2O [cytosol] + Choline [extracellular space] => ADP [cytosol] + Choline [cytosol] + H+ [cytosol] + Phosphate [cytosol] | several | - | WP_033363514.1 and WP_033363516.1 and WP_052387844.1 and WP_081971405.1 | -
Cobalt (Co+2) transport via diffusion (extracellular to cytoplasm) | Co2+ [cytosol] <=> Co2+ [extracellular space] | several | - | WP_033362552.1 or WP_081970891.1 | -
Diacetyl transport out via proton antiport | H+ [extracellular space] + Diacetyl [cytosol] => H+ [cytosol] + Diacetyl [extracellular space] | several | - | - | -
Ethanesulfonate transport via ABC system | ATP [cytosol] + H2O [cytosol] + Ethanesulfonate [extracellular space] => ADP [cytosol] + H+ [cytosol] + Phosphate [cytosol] + Ethanesulfonate [cytosol] | several | - | WP_033358509.1 and WP_033360353.1 and WP_052386481.1 | -
Iron (II) transport via ABC system | ATP [cytosol] + H2O [cytosol] + Fe2+ [extracellular space] => ADP [cytosol] + Fe2+ [cytosol] + H+ [cytosol] + Phosphate [cytosol] | several | - | WP_033365481.1 or (WP_033363885.1 and WP_052386955.1) | -
Iron (III) transport via ABC system | ATP [cytosol] + H2O [cytosol] + Fe3+ [extracellular space] => ADP [cytosol] + Fe3+ [cytosol] + H+ [cytosol] + Phosphate [cytosol] | several | 3.6.3.30 | WP_033363885.1 and WP_052386955.1 | -
Ferric iron uptake, plasma membrane | Fe3+ [extracellular space] => Fe3+ [cytosol] | several | - | WP_033364623.1 and WP_033364624.1 and WP_033364625.1 | -
Formate transport in via proton symport | Formate [extracellular space] + H+ [extracellular space] => Formate [cytosol] + H+ [cytosol] | several | - | WP_033357129.1 | -
Fumarate reversible transport via symport | Fumarate [extracellular space] + H+ [extracellular space] <=> Fumarate [cytosol] + H+ [cytosol] | several | - | WP_052388339.1 | -
D-galactonate transport via proton symport, reversible | D-Galactonate [extracellular space] + H+ [extracellular space] <=> D-Galactonate [cytosol] + H+ [cytosol] | several | - | WP_081970332.1 | -
D galactose transport in via proton symport | D-Galactose [extracellular space] + H+ [extracellular space] => D-Galactose [cytosol] + H+ [cytosol] | several | - | WP_033360352.1 | -
Galactitol transport via PEP:Pyr PTS | Phosphoenolpyruvate [cytosol] + Galactitol [extracellular space] => Galactitol 1-phosphate [cytosol] + Pyruvate [cytosol] | several | - | - | -
D-galacturonate transport via proton symport, reversible | D-Galacturonate [extracellular space] + H+ [extracellular space] <=> D-Galacturonate [cytosol] + H+ [cytosol] | several | - | WP_052387614.1 | -
D-glucose transport via ABC system | ATP [cytosol] + H2O [cytosol] + D-Glucose [extracellular space] => ADP [cytosol] + D-Glucose [cytosol] + H+ [cytosol] + Phosphate [cytosol] | several | 3.6.3.17 | WP_033361686.1 and WP_033361687.1 and WP_052387335.1 | -
D-gluconate transport via proton symport, reversible | D-Gluconate [extracellular space] + H+ [extracellular space] <=> D-Gluconate [cytosol] + H+ [cytosol] | several | - | WP_033361207.1 | -
D-glucuronate transport via proton symport, reversible | D-Glucuronate [extracellular space] + H+ [extracellular space] <=> D-Glucuronate [cytosol] + H+ [cytosol] | several | - | WP_052387614.1 | -
L-glutamine transport via ABC system | ATP [cytosol] + H2O [cytosol] + L-Glutamine [extracellular space] => ADP [cytosol] + L-Glutamine [cytosol] + H+ [cytosol] + Phosphate [cytosol] | several | 3.6.3.21 | WP_033357921.1 and WP_033357923.1 and WP_033358066.1 and WP_033364442.1 | -
L-glutamate transport via ABC system | ATP [cytosol] + H2O [cytosol] + L-Glutamate [extracellular space] => ADP [cytosol] + L-Glutamate [cytosol] + H+ [cytosol] + Phosphate [cytosol] | several | 3.6.3.21 | WP_033357923.1 and WP_033364731.1 | -
Glucan transport via ATP transporter | ATP [cytosol] + H2O [cytosol] + Beta-1,3/1,4-glucan (Barley, n=6, Glc beta1->3,4 Glc) [extracellular space] => ADP [cytosol] + H+ [cytosol] + Phosphate [cytosol] + Beta-1,3/1,4-glucan (Barley, n=6, Glc beta1->3,4 Glc) [cytosol] | several | - | - | -
Glucan transport via ATP transporter | ATP [cytosol] + H2O [cytosol] + Beta-1,3/1,4-glucan (Barley, n=4, Glc beta1->3,4 Glc) [extracellular space] => ADP [cytosol] + H+ [cytosol] + Phosphate [cytosol] + Beta-1,3/1,4-glucan (Barley, n=4, Glc beta1->3,4 Glc) [cytosol] | several | - | - | -
Glycine betaine transport via ABC system | ATP [cytosol] + H2O [cytosol] + Glycine betaine [extracellular space] => ADP [cytosol] + Glycine betaine [cytosol] + H+ [cytosol] + Phosphate [cytosol] | several | - | WP_033363514.1 and WP_033363516.1 and WP_052387844.1 and WP_081971405.1 | -
Sn-Glycerol 3-phosphate transport via ABC system | ATP [cytosol] + H2O [cytosol] + Glycerol 3-phosphate [extracellular space] => ADP [cytosol] + Glycerol 3-phosphate [cytosol] + H+ [cytosol] + Phosphate [cytosol] | several | 3.6.3.20 | (WP_033356719.1 and WP_033360392.1 and WP_052386981.1) or (WP_033356719.1 and WP_033363163.1 and WP_033367001.1 and WP_052386044.1) or (WP_033365028.1 and WP_033367045.1 and WP_081970127.1 and WP_081970328.1) | -
Glycerol transport via uniport (facilitated diffusion) | Glycerol [extracellular space] => Glycerol [cytosol] | several | - | WP_033361791.1 | -
Hexadecanoate transport via proton symport | H+ [periplasm] + Hexadecanoate (n-C16:0) [periplasm] => H+ [cytosol] + Hexadecanoate (n-C16:0) [cytosol] | several | - | WP_033362330.1 | -
Hexanesulfonate transport via ABC system | ATP [cytosol] + H2O [cytosol] + Hexanesulfonate [extracellular space] => ADP [cytosol] + H+ [cytosol] + Phosphate [cytosol] + Hexanesulfonate [cytosol] | several | - | WP_033358509.1 and WP_033360353.1 and WP_052386481.1 | -
Hydroquinone transport inout via proton symport | H+ [extracellular space] + Hydroquinone [extracellular space] <=> H+ [cytosol] + Hydroquinone [cytosol] | several | - | - | -
Inositol transport in via proton symport | H+ [extracellular space] + Myo-Inositol [extracellular space] <=> H+ [cytosol] + Myo-Inositol [cytosol] | several | - | - | -
Isethionate transport via ABC system | ATP [cytosol] + H2O [cytosol] + Isethionate [extracellular space] => ADP [cytosol] + H+ [cytosol] + Phosphate [cytosol] + Isethionate [cytosol] | several | - | WP_033358509.1 and WP_033360353.1 and WP_052386481.1 | -
Lactose transport via ABC system (import) | ATP [cytosol] + H2O [cytosol] + Lactose [extracellular space] => ADP [cytosol] + H+ [cytosol] + Lactose [cytosol] + Phosphate [cytosol] | several | - | (WP_033357346.1 and WP_033360124.1 and WP_033360392.1) or (WP_033360707.1 and WP_033363706.1 and WP_081970955.1) | -
Laminoribiose transport via ABC-transporter | ATP [cytosol] + H2O [cytosol] + Laminaribiose [extracellular space] => ADP [cytosol] + H+ [cytosol] + Phosphate [cytosol] + Laminaribiose [cytosol] | several | - | - | -
L lysine transport out via proton antiport reversible | L-Lysine [cytosol] + H+ [extracellular space] => H+ [cytosol] + L-Lysine [extracellular space] | several | - | WP_052387625.1 | -
D malate transport in via proton symport | H+ [extracellular space] + D-Malate [extracellular space] => H+ [cytosol] + D-Malate [cytosol] | several | - | - | -
L malate reversible transport via proton symport | H+ [extracellular space] + L-Malate [extracellular space] <=> H+ [cytosol] + L-Malate [cytosol] | several | - | WP_052388339.1 | -
Maltose transport via ABC system | ATP [cytosol] + H2O [cytosol] + Maltose [extracellular space] => ADP [cytosol] + H+ [cytosol] + Maltose [cytosol] + Phosphate [cytosol] | several | 3.6.3.19 | (WP_033361686.1 and WP_033361687.1 and WP_052387335.1) or (WP_033365412.1 and WP_033365774.1 and WP_081971634.1) or (WP_033365028.1 and WP_033367045.1 and WP_081970127.1 and WP_081970328.1) | -
MALTHPabc | ATP [cytosol] + H2O [cytosol] + Maltoheptaose [extracellular space] => ADP [cytosol] + H+ [cytosol] + Maltoheptaose [cytosol] + Phosphate [cytosol] | several | - | WP_033361686.1 and WP_033361687.1 and WP_052387335.1 | -
Mannotetraose transport via ABC transporter | ATP [cytosol] + H2O [cytosol] + Mannotetraose [extracellular space] => ADP [cytosol] + H+ [cytosol] + Phosphate [cytosol] + Mannotetraose [cytosol] | several | - | - | -
Magnesium transport in/out via permease (no H+) | Magnesium [extracellular space] => Magnesium [cytosol] | several | - | WP_033362552.1 or WP_081970891.1 or WP_081971219.1 | -
Manganese transport in via proton symport | H+ [extracellular space] + Mn2+ [extracellular space] => H+ [cytosol] + Mn2+ [cytosol] | several | - | WP_033363688.1 or WP_081970278.1 | -
Methanesulfonate transport via ABC system | ATP [cytosol] + H2O [cytosol] + Methanesulfonate [extracellular space] => ADP [cytosol] + H+ [cytosol] + Methanesulfonate [cytosol] + Phosphate [cytosol] | several | - | WP_033358509.1 and WP_033360353.1 and WP_052386481.1 | -
Sodium proton antiporter (H:NA is 2) | Sodium [cytosol] + 2 H+ [extracellular space] => 2 H+ [cytosol] + Sodium [extracellular space] | several | - | WP_033361575.1 or WP_033365651.1 | -
Nickel transport via ABC system | ATP [cytosol] + H2O [cytosol] + Nickel [extracellular space] => ADP [cytosol] + H+ [cytosol] + Nickel [cytosol] + Phosphate [cytosol] | several | 3.6.3.24 | - | -
Nitrate transport in via nitrite antiport | Nitrite [cytosol] + Nitrate [extracellular space] => Nitrate [cytosol] + Nitrite [extracellular space] | several | - | WP_033366416.1 | -
O-antigen unit (O5) translocase | H+ [periplasm] + Undecaprenyl diphosphate galactose-rhamnose-mannose-abequose-acetyl [cytosol] => H+ [cytosol] + Undecaprenyl diphosphate galactose-rhamnose-mannose-abequose-acetyl [periplasm] | several | - | - | -
O-antigen unit (O5) translocase | Undecaprenyl diphosphate galactose-rhamnose-mannose-abequose-acetyl [periplasm] => Undecaprenyl diphosphate galactose-rhamnose-mannose-abequose-acetyl [extracellular space] | several | - | - | -
Pdima translocase | Phthiocerol dimycocerosate A (Mtb) [cytosol] => Phthiocerol dimycocerosate A (Mtb) [extracellular space] | several | - | - | -
Phosphate transport via ABC system | ATP [cytosol] + H2O [cytosol] + Phosphate [extracellular space] => ADP [cytosol] + H+ [cytosol] + 2 Phosphate [cytosol] | several | 3.6.3.27 | WP_033366304.1 | -
L-proline transport via ABC system | ATP [cytosol] + H2O [cytosol] + L-Proline [extracellular space] => ADP [cytosol] + H+ [cytosol] + Phosphate [cytosol] + L-Proline [cytosol] | several | - | WP_033363514.1 and WP_033363516.1 and WP_052387844.1 and WP_081971405.1 | -
Raffinose transport in via proton symport | H+ [extracellular space] + Raffinose [extracellular space] => H+ [cytosol] + Raffinose [cytosol] | several | - | - | -
D-ribose transport via ABC system | ATP [cytosol] + H2O [cytosol] + D-Ribose [extracellular space] => ADP [cytosol] + H+ [cytosol] + Phosphate [cytosol] + D-Ribose [cytosol] | several | 3.6.3.17 | (WP_033361686.1 and WP_033361687.1 and WP_052387335.1) or (WP_033358997.1 and WP_033358998.1 and WP_033359196.1 and WP_081971857.1) | -
L-serine transport via ABC system (periplasm) | ATP [cytosol] + H2O [cytosol] + L-Serine [periplasm] => ADP [cytosol] + H+ [cytosol] + Phosphate [cytosol] + L-Serine [cytosol] | several | - | WP_033356761.1 and WP_033356762.1 and WP_033356763.1 and WP_052386057.1 and WP_081970152.1 | -
Sulfate transport in via proton symport | H+ [extracellular space] + Sulfate [extracellular space] => H+ [cytosol] + Sulfate [cytosol] | several | - | WP_033360055.1 | -
Sulfur diffusion | Sulfur [extracellular space] <=> Sulfur [cytosol] | several | - | none (spontaneous) | -
Sucrose ABC transporter (periplasm) | ATP [cytosol] + H2O [cytosol] + Sucrose [periplasm] => ADP [cytosol] + H+ [cytosol] + Phosphate [cytosol] + Sucrose [cytosol] | several | - | WP_033361686.1 and WP_033365548.1 and WP_033365551.1 and WP_081971656.1 | -
Sulfoacetate transport via ABC system | ATP [cytosol] + H2O [cytosol] + Sulfoacetate [extracellular space] => ADP [cytosol] + H+ [cytosol] + Phosphate [cytosol] + Sulfoacetate [cytosol] | several | - | WP_033358509.1 and WP_033360353.1 and WP_052386481.1 | -
Taurine transport via ABC system | ATP [cytosol] + H2O [cytosol] + Taurine [extracellular space] => ADP [cytosol] + H+ [cytosol] + Phosphate [cytosol] + Taurine [cytosol] | several | 3.6.3.36 | WP_033358509.1 and WP_033360353.1 and WP_052386481.1 | -
Trehalose  transport via ABC system | ATP [cytosol] + H2O [cytosol] + Trehalose [extracellular space] => ADP [cytosol] + H+ [cytosol] + Phosphate [cytosol] + Trehalose [cytosol] | several | - | WP_033361686.1 and WP_033361687.1 and WP_052387335.1 | -
Urate permease | H+ [extracellular space] + Urate [extracellular space] <=> H+ [cytosol] + Urate [cytosol] | several | - | - | -
Xylotriose ABC transport | ATP [cytosol] + H2O [cytosol] + Xylotriose [extracellular space] => ADP [cytosol] + H+ [cytosol] + Phosphate [cytosol] + Xylotriose [cytosol] | several | - | - | -
D-xylose transport via ABC system | ATP [cytosol] + H2O [cytosol] + D-Xylose [extracellular space] => ADP [cytosol] + H+ [cytosol] + Phosphate [cytosol] + D-Xylose [cytosol] | several | - | (WP_033356674.1 and WP_033356675.1 and WP_033366242.1) or (WP_033360274.1 and WP_033360275.1 and WP_033361149.1) or (WP_033361686.1 and WP_033361687.1 and WP_052387335.1) | -
Oligo-xylan ABC transport | ATP [cytosol] + H2O [cytosol] + Xylan (4 backbone units, 1 glcur side chain) [extracellular space] => ADP [cytosol] + H+ [cytosol] + Phosphate [cytosol] + Xylan (4 backbone units, 1 glcur side chain) [cytosol] | several | - | - | -
Xylobiose ABC transport | ATP [cytosol] + H2O [cytosol] + Xylobiose [extracellular space] => ADP [cytosol] + H+ [cytosol] + Phosphate [cytosol] + Xylobiose [cytosol] | several | - | - | -
D-xylose transport in via proton symport | H+ [extracellular space] + D-Xylose [extracellular space] => H+ [cytosol] + D-Xylose [cytosol] | several | - | WP_033360352.1 or WP_081970682.1 | -
Cadminum transport out via antiport | Cadmium [cytosol] + H+ [extracellular space] + Potassium [extracellular space] => H+ [cytosol] + Potassium [cytosol] + Cadmium [extracellular space] | several | - | WP_081971681.1 | -
NAKtr | Potassium [cytosol] + Sodium [extracellular space] => Sodium [cytosol] + Potassium [extracellular space] | several | - | WP_033358888.1 | -
Potassium transport via uniport (facilitated diffusion) | Potassium [extracellular space] => Potassium [cytosol] | several | - | WP_063745414.1 | -
Zinc transport out via antiport | Zinc [cytosol] + H+ [extracellular space] + Potassium [extracellular space] => H+ [cytosol] + Potassium [cytosol] + Zinc [extracellular space] | several | - | WP_081971681.1 | -
Zinc transport via ABC system | ATP [cytosol] + H2O [cytosol] + Zinc [extracellular space] => ADP [cytosol] + H+ [cytosol] + Phosphate [cytosol] + Zinc [cytosol] | several | 3.6.3.5 | WP_033358846.1 and WP_033364058.1 and WP_033364091.1 | -
Copper transport via ABC system | ATP [cytosol] + H2O [cytosol] + Cu2+ [extracellular space] => ADP [cytosol] + Cu2+ [cytosol] + H+ [cytosol] + Phosphate [cytosol] | several | 3.6.3.4 | WP_033358529.1 | -
Copper export via ATPase | ATP [cytosol] + Cu2+ [cytosol] + H2O [cytosol] => ADP [cytosol] + H+ [cytosol] + Phosphate [cytosol] + Cu2+ [extracellular space] | several | 3.6.3.4 | WP_033358529.1 or WP_033365944.1 or WP_033366168.1 | -

Genes: WP_033360701.1, WP_033367872.1, WP_052386343.1, WP_081970953.1, WP_033360352.1, WP_052386279.1, WP_033358509.1, WP_033360353.1, WP_052386481.1, WP_033357089.1, WP_033360872.1, WP_033360039.1, WP_081971681.1, WP_033363514.1, WP_033363516.1, WP_052387844.1, WP_081971405.1, WP_033362552.1, WP_081970891.1, WP_033358529.1, WP_033365944.1, WP_033366168.1, WP_033365481.1, WP_033363885.1, WP_052386955.1, WP_033364623.1, WP_033364624.1, WP_033364625.1, WP_033357129.1, WP_052388339.1, WP_081970332.1, WP_052387614.1, WP_033361686.1, WP_033361687.1, WP_052387335.1, WP_033361207.1, WP_033357921.1, WP_033357923.1, WP_033358066.1, WP_033364442.1, WP_033364731.1, WP_033356719.1, WP_033360392.1, WP_052386981.1, WP_033363163.1, WP_033367001.1, WP_052386044.1, WP_033365028.1, WP_033367045.1, WP_081970127.1, WP_081970328.1, WP_033361791.1, WP_033362330.1, WP_063745414.1, WP_033357346.1, WP_033360124.1, WP_033360707.1, WP_033363706.1, WP_081970955.1, WP_052387625.1, WP_033365412.1, WP_033365774.1, WP_081971634.1, WP_081971219.1, WP_033363688.1, WP_081970278.1, WP_033358888.1, WP_033361575.1, WP_033365651.1, WP_033366416.1, WP_033366304.1, WP_033358997.1, WP_033358998.1, WP_033359196.1, WP_081971857.1, WP_033356761.1, WP_033356762.1, WP_033356763.1, WP_052386057.1, WP_081970152.1, WP_033360055.1, WP_033365548.1, WP_033365551.1, WP_081971656.1, WP_033356674.1, WP_033356675.1, WP_033366242.1, WP_033360274.1, WP_033360275.1, WP_033361149.1, WP_081970682.1, WP_033358846.1, WP_033364058.1, WP_033364091.1